Polypeptide chain elongation in Nonomuraea terrae

Class: Protein biosynthesis. Proteins placed by automatic annotation (unreviewed entries).

Other members. Genes: efp (E1286_41070, A0A4R4XUI4)
